EMBL GEMs Kitasatospora setae KM 6054: Transport, Outer Membrane
Organism: Kitasatospora setae KM 6054
10 reactions and 2 genes.
The model file names no subsystems; reactions are grouped by the subsystem or pathway that their identifiers have in BiGG, VMH, KEGG or MetaCyc, so a group may be only a fragment of its pathway.

1. 4-hydroxybenzaldehyde transport via diffusion (extracellular to periplasm) (4HBALDtex)
   4-Hydroxybenzaldehyde [extracellular space] <=> 4-Hydroxybenzaldehyde [periplasm]

2. N-acetylneuraminate transport via diffusion (extracellular to periplasm) (ACNAMtex)
   N-Acetylneuraminate [extracellular space] <=> N-Acetylneuraminate [periplasm]

3. Adenosine transport via diffusion (extracellular to periplasm) (ADNtex)
   Adenosine [extracellular space] <=> Adenosine [periplasm]

4. Arsenate transporter (extracellular to periplasm) (ASO4tex)
   Arsenate [extracellular space] <=> Arsenate [periplasm]

5. Benzyl alcohol transport via diffusion (extraorganism to periplasm) (BZALCtex)
   Benzyl alcohol [periplasm] <=> Benzyl alcohol [extracellular space]

6. Deoxyadenosine transport via diffusion (extracellular to periplasm) (DADNtex)
   Deoxyadenosine [extracellular space] <=> Deoxyadenosine [periplasm]

7. Deoxycytidine transport via diffusion (extracellular to periplasm) (DCYTtex)
   Deoxycytidine [extracellular space] <=> Deoxycytidine [periplasm]

8. 4-hydroxyphenylacetate transport via diffusion (extracellular to periplasm) (HPAtex)
   4-Hydroxyphenylacetate [extracellular space] <=> 4-Hydroxyphenylacetate [periplasm]
   Genes: WP_014135923.1 or WP_014137182.1

9. Protoheme transport irreversible out via diffusion (periplasm to extracellular) (PHEMEtiex)
   Protoheme [periplasm] => Protoheme [extracellular space]

10. Uridine transport via diffusion (extracellular to periplasm) (URItex)
   Uridine [extracellular space] <=> Uridine [periplasm]

Genes: WP_014135923.1, WP_014137182.1